3-deoxy-D-manno-octulosonate biosynthesis in Subsaximicrobium wynnwilliamsii

Class: Carbohydrate biosynthesis. Proteins placed by automatic annotation (unreviewed entries).

Sub-pathway: 3-deoxy-D-manno-octulosonate from D-ribulose 5-phosphate
Step 2 of 3: 3-deoxy-8-phosphooctulonate synthase (EC 2.5.1.55). Genes: ESY86_10100 (A0A5C6ZIH1)
  D-arabinose 5-phosphate + phosphoenolpyruvate + H2O = 3-deoxy-alpha-D-manno-2-octulosonate-8-phosphate + phosphate [RHEA:14053]
